# CPEB3
Organism: Homo sapiens
Evidence: text mining, prediction, high-throughput screens or automatic expansion of pathway diagrams; not curated as such by hand
Identifier: Q8NE35
Protein name: Cytoplasmic polyadenylation element-binding protein 3

Text-mined or predicted regulation:
- E2F4 (Transcription factor E2F4) regulates transcription of CPEB3 [HTRIdb, PAZAR, DoRothEA confidence D; PMID 17531812]
- STAT1 (Signal transducer and activator of transcription 1-alpha/beta) regulates transcription of CPEB3 [PAZAR, DoRothEA confidence D; PMID 17558387]
- Transcription factors without a cited paper, each regulates transcription of CPEB3: CEBPA, CTCF, E2F1, EGR1, ESR1, ETS1, FOS, FOXA1, GATA2, GATA3, HNF4A, MITF, SPI1, TAL1, TFAP2C [PAZAR, DoRothEA confidence D]; DUX4 [HOCOMOCO, JASPAR, ReMap, DoRothEA confidence C]; ELF5, NRF1, SIX5 [ReMap, DoRothEA confidence D]